Organism: Schistosoma curassoni. Proteins placed by automatic annotation (unreviewed entries).

Sub-pathway: AMP from adenosine
Step 1 of 1: adenosine kinase (EC 2.7.1.20). Genes: SCUD_LOCUS5322 (A0A183JRI3), SCUD_LOCUS23412 (A0A183L7U2)
  adenosine + ATP = AMP + ADP + H(+) [RHEA:20824]

Pathway: AMP biosynthesis via salvage pathway (purine metabolism) in Schistosoma curassoni.
